Organism: Deferribacter desulfuricans SSM1, genome GCF_000010985.1 (Deferribacterota); 5 of 9 orthologous groups of one pathway present.

- FolE2, GTP cyclohydrolase II (COG1469; EC 3.5.4.16): DEFDS_RS10625 (WP_013008800.1, 261 aa)
  GTP + H2O = 7,8-dihydroneopterin 3'-triphosphate + formate + H(+)
- NIF3, GTP cyclohydrolase II (COG0327; EC 3.5.4.16): DEFDS_RS07465 (WP_013008191.1, 372 aa)
  GTP + H2O = 7,8-dihydroneopterin 3'-triphosphate + formate + H(+)
- FolK, 7,8-dihydro-6-hydroxymethylpterin-pyrophosphokinase (COG0801; EC 2.7.6.3): DEFDS_RS07595 (WP_013008217.1, 165 aa)
  6-hydroxymethyl-7,8-dihydropterin + ATP = (7,8-dihydropterin-6-yl)methyl diphosphate + AMP + H(+)
- FolP, Dihydropteroate synthase (COG0294; EC 2.5.1.15): DEFDS_RS05170 (WP_013007747.1, 397 aa)
  (7,8-dihydropterin-6-yl)methyl diphosphate + 4-aminobenzoate = 7,8-dihydropteroate + diphosphate
- FolC, Folylpolyglutamate synthase/Dihydrofolate synthase (COG0285; EC 6.3.2.12;EC 6.3.2.17): DEFDS_RS12520 (WP_269446359.1, 354 aa)
  7,8-dihydropteroate + L-glutamate + ATP = 7,8-dihydrofolate + ADP + phosphate + H(+); (6S)-5,6,7,8-tetrahydrofolyl-(gamma-L-Glu)(n) + L-glutamate + ATP = (6S)-5,6,7,8-tetrahydrofolyl-(gamma-L-Glu)(n+1) + ADP + phosphate + H(+)
Not found in this genome: FolE (COG0302), PhoA (COG1785), FolB (COG1539), FolA (COG0262)

Pathway or system: Folate biosynthesis.
